L-phenylalanine degradation in Inhella crocodyli

Class: Amino-acid degradation. Proteins placed by automatic annotation (unreviewed entries).

Other members. Genes: fahA (EOD73_16090, A0A3S2XRQ7)
